D-glycero-D-manno-heptose 7-phosphate biosynthesis in Parasulfuritortus cantonensis

Class: Carbohydrate biosynthesis. Proteins placed by automatic annotation (unreviewed entries).

Sub-pathway: D-glycero-alpha-D-manno-heptose 7-phosphate and D-glycero-beta-D-manno-heptose 7-phosphate from sedoheptulose 7-phosphate
Step 1 of 1: D-sedoheptulose-7-phosphate isomerase (EC 5.3.1.28). Genes: gmhA (EZJ19_07415, A0A4R1BEC2)
  2 D-sedoheptulose 7-phosphate = D-glycero-alpha-D-manno-heptose 7-phosphate + D-glycero-beta-D-manno-heptose 7-phosphate [RHEA:27489]
